Biotin biosynthesis in Aspergillus alliaceus

Class: Cofactor biosynthesis. Proteins placed by automatic annotation (unreviewed entries).

Other members. Genes: BIO2 (ETB97_010986, A0A5N7BUX9), ETB97_010985 (A0A8H6A8B2)
